One subsystem of EMBL GEMs Algoriphagus machipongonensis PR1, a genome-scale metabolic model of Algoriphagus machipongonensis PR1: 3 reactions and 2 genes.
The model file names no subsystems; reactions are grouped by the subsystem or pathway that their identifiers have in BiGG, VMH, KEGG or MetaCyc, so a group may be only a fragment of its pathway.

reaction | equation | compartment | EC | gene rule | PMID
Glycine C acetyltransferase  irreversible | L-2-Amino-3-oxobutanoate + Coenzyme A -> Acetyl-CoA + Glycine | cytosol | 2.3.1.37 | WP_008202038.1 | -
L-allo-Threonine Aldolase | L-Allo-threonine -> Acetaldehyde + Glycine | cytosol | 4.1.2.5 | WP_008197622.1 | -
Threonine aldolase | L-Threonine -> Acetaldehyde + Glycine | cytosol | 4.1.2.5 | WP_008197622.1 | -

Subsystem: Glycine, serine, alanine, and threonine metabolism